Pathway: Styrene degradation - Paraburkholderia phymatum
KEGG pathway bph00643
Organism: Paraburkholderia phymatum (Prokaryotes > Bacteria > Betaproteobacteria > Paraburkholderia)
Projected from a reference pathway through KEGG orthologs, so not all of it need apply to this organism.
Class: Metabolism > Xenobiotics biodegradation and metabolism

[Reactions]
  Homogentisate => 4-Maleylacetoacetate. Homogentisate + Oxygen <=> 4-Maleylacetoacetate (R02519, EC 1.13.11.5). Catalysed by homogentisate 1,2-dioxygenase: Bphy_2435.
  4-Maleylacetoacetate <=> 4-Fumarylacetoacetate (R03181, EC 5.2.1.2). Catalysed by maleylacetoacetate isomerase: Bphy_0307.
  4-Fumarylacetoacetate => Fumarate + Acetoacetate. Acetoacetate + Fumarate <=> 4-Fumarylacetoacetate + H2O (R01364, EC 3.7.1.2). Catalysed by fumarylacetoacetase: Bphy_2434; fumarylacetoacetate (FAA) hydrolase: Bphy_0196.
  Lactoyl-CoA => (S)-Lactate. Lactoyl-CoA + Acetate <=> (S)-Lactate + Acetyl-CoA (R05508, EC 2.8.3.1). Catalysed by propionate CoA-transferase: Bphy_4273.
  Acrylamide => Acrylic acid. Acrylic acid + Ammonia <=> Acrylamide + H2O (R05551, EC 3.5.1.4). Catalysed by amidase: Bphy_4842, Bphy_0110, Bphy_5467, Bphy_4553.
  Phenylacetaldehyde => Phenylacetic acid. Phenylacetaldehyde + NAD+ + H2O <=> Phenylacetic acid + NADH + H+ (R02536, EC 1.2.1.39). Catalysed by phenylacetaldehyde dehydrogenase: Bphy_3815.
  2-Phenylacetamide => Phenylacetic acid. 2-Phenylacetamide + H2O <=> Phenylacetic acid + Ammonia (R02540, EC 3.5.1.4). Catalysed by amidase: Bphy_4842, Bphy_0110, Bphy_5467, Bphy_4553.
  Phenylacetonitrile => Phenylacetic acid. Phenylacetonitrile + 2 H2O <=> Phenylacetic acid + Ammonia (R07855, EC 3.5.5.1). Catalysed by nitrilase: Bphy_5177, Bphy_6171, Bphy_4561.
